UDP-N-acetyl-alpha-D-glucosamine biosynthesis in Oryzias javanicus

Class: Nucleotide-sugar biosynthesis. Proteins placed by automatic annotation (unreviewed entries).

Sub-pathway: N-acetyl-alpha-D-glucosamine 1-phosphate from alpha-D-glucosamine 6-phosphate (route I)
Step 1 of 2: glucosamine-phosphate N-acetyltransferase (EC 2.3.1.4). Genes: OJAV_G00024810 (A0A3S2PSA1)
  D-glucosamine 6-phosphate + acetyl-CoA = N-acetyl-D-glucosamine 6-phosphate + CoA + H(+) [RHEA:10292]
Step 2 of 2: phosphoacetylglucosamine mutase (EC 5.4.2.3). Genes: OJAV_G00232330 (A0A3S2NTI1)
  N-acetyl-alpha-D-glucosamine 1-phosphate = N-acetyl-D-glucosamine 6-phosphate [RHEA:23804]

Sub-pathway: alpha-D-glucosamine 6-phosphate from D-fructose 6-phosphate
Step 1 of 1: glutamine--fructose-6-phosphate transaminase (isomerizing) (EC 2.6.1.16). Genes: OJAV_G00091330 (A0A3S2P7C8)
  D-fructose 6-phosphate + L-glutamine = D-glucosamine 6-phosphate + L-glutamate [RHEA:13237]
